# Medtr8g098945 targets

Organism: Medicago truncatula
Source: PlantRegMap
Method: promoter motif matches that lie in conserved elements or pass the FunTFBS conservation filter

Targets with a functional binding site (FunTFBS) (26):
Medtr2g091235, Medtr1g009660, Medtr3g098390, Medtr3g479620, Medtr2g020815, Medtr5g037080, Medtr2g037255, Medtr3g045560, Medtr3g081050, Medtr1g077400, Medtr7g069160, Medtr1g031150, Medtr1g019130, Medtr2g096080, Medtr4g083140, Medtr3g104740, Medtr2g094180, Medtr3g099500, Medtr4g043630, Medtr2g064470, Medtr6g027480, Medtr7g090720, Medtr3g011360, Medtr1g027710, Medtr2g099950,
Medtr1g016290

Targets with a motif in a conserved element (70):
Medtr0002s0750, Medtr0398s0030, Medtr1g007860, Medtr1g017700, Medtr1g018550, Medtr1g024175, Medtr1g029690, Medtr1g053470, Medtr1g056350, Medtr1g088040, Medtr1g088225, Medtr1g088480, Medtr1g104850, Medtr1g112510, Medtr2g008850, Medtr2g010710, Medtr2g015270, Medtr2g017710, Medtr2g017800, Medtr2g062930, Medtr2g062940, Medtr2g100540, Medtr2g104800, Medtr3g011300, Medtr3g019340,
Medtr3g065490, Medtr3g080090, Medtr3g086320, Medtr3g089540, Medtr3g108320, Medtr4g011030, Medtr4g017640, Medtr4g019720, Medtr4g027870, Medtr4g033400, Medtr4g051375, Medtr4g116530, Medtr4g485530, Medtr5g021650, Medtr5g031890, Medtr5g031900, Medtr5g035090, Medtr5g039050, Medtr5g064840, Medtr5g094520, Medtr6g033010, Medtr6g078990, Medtr6g082920, Medtr6g461770, Medtr6g472250,
Medtr6g472310, Medtr7g047650, Medtr7g056163, Medtr7g074240, Medtr7g081695, Medtr7g086770, Medtr7g087130, Medtr7g096370, Medtr7g098280, Medtr8g008740, Medtr8g012940, Medtr8g013600, Medtr8g027510, Medtr8g028215, Medtr8g068840, Medtr8g087540, Medtr8g087660, Medtr8g100065, Medtr8g432450, Medtr8g432490
